L-proline degradation into L-glutamate in Chryseobacterium wanjuense

Class: Amino-acid degradation. Proteins placed by automatic annotation (unreviewed entries).

Sub-pathway: L-glutamate from L-proline
Step 2 of 2: L-glutamate gamma-semialdehyde dehydrogenase (EC 1.2.1.88). Genes: SAMN05421841_0626 (A0A1I0NJB4)
  L-glutamate 5-semialdehyde + NAD(+) + H2O = L-glutamate + NADH + 2 H(+) [RHEA:30235]
